Path2Models BMID000000142018: Butanoate metabolism
Organism: Hydra magnipapillata
21 reactions and 26 genes.
The model assigns no subsystems; reactions are grouped by the KEGG pathway of their KEGG reaction, so a group may be only a fragment of its pathway. Arrows are two-way because the pipeline did not curate directions.

1. Butanoyl-CoA:oxygen 2-oxidoreductase (MNXR54960_i), EC 1.3.3.6, 1.3.8.1, 1.3.8.7, 1.3.99.-, 1.3.99.2, 1.3.99.3
   H(+) + crotonoyl-CoA(4-) + FADH2 ⇌ H(+) + butanoyl-CoA + FAD  (intracellular)
   Genes: 100205931 or 100201412 or 100202148 or 100214840

2. Butanoate:CoA ligase (AMP-forming) (MNXR2039_i), EC 6.2.1.2, 6.2.1.30
   diphosphate(3-) + AMP + butanoyl-CoA ⇌ CoA + ATP + butyrate  (intracellular)
   Genes: 100203680

3. Butanoyl-CoA:acetate CoA-transferase (MNXR980_i), EC 2.8.3.8
   acetyl-CoA(4-) + butyrate ⇌ butanoyl-CoA + acetate  (intracellular)
   Genes: 100203680

4. Butanoyl-CoA:(acceptor) 2,3-oxidoreductase (MNXR410_i), EC 1.3.1.44, 1.3.8.1, 1.3.99.2
   H(+) + NADH(2-) + crotonoyl-CoA(4-) ⇌ butanoyl-CoA + NAD(+)  (intracellular)
   Genes: 100201412 or 100202148 or 100205931 or 100214840

5. (S)-3-Hydroxybutanoyl-CoA:NAD+ oxidoreductase (MNXR2899_i), EC 1.1.1.157, 1.1.1.211, 1.1.1.35
   H(+) + NADH(2-) + acetoacetyl-CoA(4-) ⇌ (S)-3-hydroxybutanoyl-CoA(4-) + NAD(+)  (intracellular)
   Genes: 100198712

6. (S)-3-Hydroxybutanoyl-CoA hydro-lyase (MNXR1863_i), EC 4.2.1.-, 4.2.1.116, 4.2.1.17, 4.2.1.55
   H2O + crotonoyl-CoA(4-) ⇌ (S)-3-hydroxybutanoyl-CoA(4-)  (intracellular)
   Genes: 100197152 or 100204825 or 100211063

7. (S)-3-Hydroxybutanoyl-CoA:NADP+ oxidoreductase (MNXR5688_i), EC 1.1.1.157, 1.1.1.35
   H(+) + acetoacetyl-CoA(4-) + NADPH ⇌ (S)-3-hydroxybutanoyl-CoA(4-) + NADP(+)  (intracellular)
   Genes: 100198712

8. Succinate-semialdehyde:NADP+ oxidoreductase (MNXR4910_i), EC 1.2.1.16, 1.2.1.79
   2 H(+) + succinate(2-) + NADPH ⇌ 4-oxobutanoate + H2O + NADP(+)  (intracellular)
   Genes: 100206782

9. Succinate-semialdehyde:NAD+ oxidoreductase (MNXR4909_i), EC 1.2.1.16, 1.2.1.24
   2 H(+) + NADH(2-) + succinate(2-) ⇌ 4-oxobutanoate + H2O + NAD(+)  (intracellular)
   Genes: 100206782

10. 4-aminobutanoate:2-oxoglutarate aminotransferase (MNXR30569_i), EC 2.6.1.19
   4-oxobutanoate + L-glutamate ⇌ 4-aminobutanoate + 2-oxoglutarate  (intracellular)
   Genes: 100205601

11. L-glutamate 1-carboxy-lyase (4-aminobutanoate-forming) (MNXR31600_i), EC 4.1.1.15, 4.1.1.19
   H(+) + L-glutamate ⇌ CO(2) + 4-aminobutanoate  (intracellular)
   Genes: 100199858

12. 4-aminobutyrate transaminase (pyruvate dependent) (MNXR22781_i), EC 2.6.1.-, 2.6.1.96
   4-oxobutanoate + L-alanine zwitterion ⇌ 4-aminobutanoate + pyruvate  (intracellular)
   Genes: 100205601

13. pyruvate:pyruvate acetaldehydetransferase (decarboxylating) (MNXR392_i), EC 2.2.1.6, 4.1.3.18
   H(+) + 2 pyruvate ⇌ CO(2) + 2-acetyllactate  (intracellular)
   Genes: 100199687

14. pyruvate:ferredoxin 2-oxidoreductase (CoA-acetylating) (MNXR56605_i), EC 1.2.7.-, 1.2.7.1
   H(+) + CO(2) + reduced ferredoxin + acetyl-CoA(4-) ⇌ CoA + oxidized ferredoxin + pyruvate  (intracellular)
   Genes: 100200266 or 100203520 or 100207420 or 100214734

15. Acetyl-CoA:formate C-acetyltransferase (MNXR4175_i), EC 1.97.1.4, 2.3.1.54
   CoA + pyruvate ⇌ acetyl-CoA(4-) + formate  (intracellular)
   Genes: 100200266 or 100203520 or 100207420 or 100214734

16. Acetyl-CoA:acetyl-CoA C-acetyltransferase (MNXR341_i), EC 2.3.1.16, 2.3.1.9
   CoA + acetoacetyl-CoA(4-) ⇌ 2 acetyl-CoA(4-)  (intracellular)
   Genes: 100213581

17. acetyl-CoA:acetoacetyl-CoA C-acetyltransferase (thioester-hydrolysing, carboxymethyl-forming) (MNXR2982_i), EC 2.3.3.10, 4.1.3.5
   H(+) + CoA + (3S)-3-hydroxy-3-methylglutaryl-CoA(5-) ⇌ acetoacetyl-CoA(4-) + H2O + acetyl-CoA(4-)  (intracellular)
   Genes: 100205655

18. succinyl-CoA:acetoacetate CoA-transferase (MNXR3946_i), EC 2.8.3.5
   acetoacetate + succinyl-CoA(5-) ⇌ acetoacetyl-CoA(4-) + succinate(2-)  (intracellular)
   Genes: 100209501

19. Acetoacetate:CoA ligase (AMP-forming) (MNXR302_i), EC 6.2.1.16
   diphosphate(3-) + acetoacetyl-CoA(4-) + AMP ⇌ CoA + acetoacetate + ATP  (intracellular)
   Genes: 100215976

20. Succinate:ubiquinone oxidoreductase (MNXR35686_i), EC 1.3.5.1
   succinate(2-) + Ubiquinone ⇌ Ubiquinol + fumarate(2-)  (intracellular)
   Genes: 100205518 or 100206520 or 100210215 or 100215666

21. 2-Hydroxyglutarate:(acceptor) 2-oxidoreductase (MNXR59496_i), EC 1.1.99.2
   H(+) + 2-hydroxyglutarate(2-) + FAD ⇌ H(+) + 2-oxoglutarate + FADH2  (intracellular)
   Genes: 100209994

Genes: 100205518, 100206520, 100210215, 100215666, 100205931, 100201412, 100202148, 100214840, 100198712, 100197152, 100204825, 100211063, 100213581, 100205655, 100209501, 100206782, 100205601, 100199858, 100199687, 100215976, 100203680, 100209994, 100200266, 100203520, 100207420, 100214734